# Valine, leucine and isoleucine biosynthesis - Aeromonas sp. 2692-1
KEGG pathway aej00290
Organism: Aeromonas sp. 2692-1 (Prokaryotes > Bacteria > other Gammaproteobacteria > Aeromonas)
Derived from the reference map by orthology, which does not show that the pathway is active here.
Class: Metabolism > Amino acid metabolism

Valine/isoleucine biosynthesis, pyruvate => valine / 2-oxobutanoate => isoleucine (module M00019, complete in this genome):
1. Pyruvate => (S)-2-Acetolactate. (S)-2-Acetolactate + CO2 <=> 2 Pyruvate (R00226, EC 2.2.1.6). Catalysed by acetolactate synthase I/II/III large subunit: E5E97_03740, E5E97_09010, alsS (E5E97_10255); acetolactate synthase I/III small subunit: ilvN (E5E97_09015); acetolactate synthase II small subunit: ilvM (E5E97_03735).
2. (S)-2-Acetolactate <=> 3-Hydroxy-3-methyl-2-oxobutanoic acid (R05071, EC 1.1.1.86). Catalysed by ketol-acid reductoisomerase: ilvC (E5E97_04955).
3. 3-Hydroxy-3-methyl-2-oxobutanoic acid <=> (R)-2,3-Dihydroxy-3-methylbutanoate. (R)-2,3-Dihydroxy-3-methylbutanoate + NADP+ <=> 3-Hydroxy-3-methyl-2-oxobutanoic acid + NADPH + H+ (R04440, EC 1.1.1.86). Catalysed by ketol-acid reductoisomerase: ilvC.
Alternative to steps 2-3: (S)-2-Acetolactate => (R)-2,3-Dihydroxy-3-methylbutanoate. (R)-2,3-Dihydroxy-3-methylbutanoate + NADP+ <=> (S)-2-Acetolactate + NADPH + H+ (R04439, EC 1.1.1.86). Catalysed by ketol-acid reductoisomerase: ilvC.
4. (R)-2,3-Dihydroxy-3-methylbutanoate => 3-Methyl-2-oxobutanoic acid. (R)-2,3-Dihydroxy-3-methylbutanoate <=> 3-Methyl-2-oxobutanoic acid + H2O (R04441, EC 4.2.1.9). Catalysed by dihydroxy-acid dehydratase: ilvD (E5E97_03725).
5. 3-Methyl-2-oxobutanoic acid => L-Valine. L-Valine + 2-Oxoglutarate <=> 3-Methyl-2-oxobutanoic acid + L-Glutamate (R01214, EC 2.6.1.42). Catalysed by branched-chain amino acid aminotransferase: E5E97_03730.
6. New starting compound: 2-Oxobutanoate => (S)-2-Aceto-2-hydroxybutanoate. Pyruvate + 2-Oxobutanoate <=> (S)-2-Aceto-2-hydroxybutanoate + CO2 (R08648, EC 2.2.1.6). Catalysed by acetolactate synthase I/II/III large subunit: E5E97_03740, E5E97_09010, alsS; acetolactate synthase I/III small subunit: ilvN; acetolactate synthase II small subunit: ilvM.
7. (S)-2-Aceto-2-hydroxybutanoate <=> (R)-3-Hydroxy-3-methyl-2-oxopentanoate (R05069, EC 1.1.1.86). Catalysed by ketol-acid reductoisomerase: ilvC.
8. (R)-3-Hydroxy-3-methyl-2-oxopentanoate <=> (R)-2,3-Dihydroxy-3-methylpentanoate. (R)-2,3-Dihydroxy-3-methylpentanoate + NADP+ <=> (R)-3-Hydroxy-3-methyl-2-oxopentanoate + NADPH + H+ (R05068, EC 1.1.1.86). Catalysed by ketol-acid reductoisomerase: ilvC.
9. (R)-2,3-Dihydroxy-3-methylpentanoate => (S)-3-Methyl-2-oxopentanoic acid. (R)-2,3-Dihydroxy-3-methylpentanoate <=> (S)-3-Methyl-2-oxopentanoic acid + H2O (R05070, EC 4.2.1.9). Catalysed by dihydroxy-acid dehydratase: ilvD.
10. (S)-3-Methyl-2-oxopentanoic acid => L-Isoleucine. L-Isoleucine + 2-Oxoglutarate <=> (S)-3-Methyl-2-oxopentanoic acid + L-Glutamate (R02199, EC 2.6.1.42). Catalysed by branched-chain amino acid aminotransferase: E5E97_03730.

Leucine biosynthesis, 2-oxoisovalerate => 2-oxoisocaproate (module M00432, complete in this genome):
1. 3-Methyl-2-oxobutanoic acid + Acetyl-CoA => alpha-Isopropylmalate. alpha-Isopropylmalate + CoA <=> Acetyl-CoA + 3-Methyl-2-oxobutanoic acid + H2O (R01213, EC 2.3.3.13). Catalysed by 2-isopropylmalate synthase: leuA (E5E97_08985), leuA (E5E97_18955).
2. alpha-Isopropylmalate <=> (2R,3S)-3-Isopropylmalate. alpha-Isopropylmalate <=> 2-Isopropylmaleate + H2O (R03968, EC 4.2.1.33). Catalysed by 3-isopropylmalate/(R)-2-methylmalate dehydratase large subunit: leuC (E5E97_08975); 3-isopropylmalate/(R)-2-methylmalate dehydratase small subunit: leuD (E5E97_08970). Then: (2R,3S)-3-Isopropylmalate <=> 2-Isopropylmaleate + H2O (R04001, EC 4.2.1.33). Catalysed by 3-isopropylmalate/(R)-2-methylmalate dehydratase large subunit: leuC; 3-isopropylmalate/(R)-2-methylmalate dehydratase small subunit: leuD.
3. (2R,3S)-3-Isopropylmalate => 4-Methyl-2-oxopentanoate. (2R,3S)-3-Isopropylmalate + NAD+ <=> (2S)-2-Isopropyl-3-oxosuccinate + NADH + H+ (R04426, EC 1.1.1.85). Catalysed by 3-isopropylmalate dehydrogenase: leuB (E5E97_08980). Then: 4-Methyl-2-oxopentanoate + CO2 <=> (2S)-2-Isopropyl-3-oxosuccinate (R01652). Non-enzymatic.

Isoleucine biosynthesis, pyruvate => 2-oxobutanoate (module M00535, partly present):
1. Pyruvate => (R)-2-Methylmalate. Reaction R07399. No gene is listed for this step.
2. (R)-2-Methylmalate => 2-Methylmaleate. (R)-2-Methylmalate <=> 2-Methylmaleate + H2O (R03896, EC 4.2.1.35). Catalysed by 3-isopropylmalate/(R)-2-methylmalate dehydratase large subunit: leuC; 3-isopropylmalate/(R)-2-methylmalate dehydratase small subunit: leuD.
3. 2-Methylmaleate => D-erythro-3-Methylmalate. 2-Methylmaleate + H2O <=> D-erythro-3-Methylmalate (R03898, EC 4.2.1.35). Catalysed by 3-isopropylmalate/(R)-2-methylmalate dehydratase large subunit: leuC; 3-isopropylmalate/(R)-2-methylmalate dehydratase small subunit: leuD.
4. D-erythro-3-Methylmalate => 2-Oxobutanoate. 2-Oxobutanoate + CO2 + NADH + H+ <=> D-erythro-3-Methylmalate + NAD+ (R00994, EC 1.1.1.85). Catalysed by 3-isopropylmalate dehydrogenase: leuB.

Further reactions:
L-Threonine => 2-Oxobutanoate. L-Threonine <=> 2-Oxobutanoate + Ammonia (R00996, EC 4.3.1.19). Catalysed by threonine dehydratase: ilvA (E5E97_03720).
3-Methyl-2-oxobutanoic acid <=> L-Valine. L-Valine + Pyruvate <=> 3-Methyl-2-oxobutanoic acid + L-Alanine (R01215, EC 2.6.1.66). Catalysed by valine--pyruvate aminotransferase: E5E97_04285; alanine-synthesizing transaminase: E5E97_18455.
L-Leucine <=> 4-Methyl-2-oxopentanoate. L-Leucine + 2-Oxoglutarate <=> 4-Methyl-2-oxopentanoate + L-Glutamate (R01090, EC 2.6.1.42). Catalysed by branched-chain amino acid aminotransferase: E5E97_03730.

Compounds on the reference map, across all species:
Pyruvate; Acetyl-CoA; 2-Oxobutanoate; L-Leucine; 3-Methyl-2-oxobutanoic acid; L-Valine; L-Threonine; 4-Methyl-2-oxopentanoate; L-Isoleucine; (S)-3-Methyl-2-oxopentanoic acid; 2-Methylmaleate; alpha-Isopropylmalate; (R)-2-Methylmalate; 2-Isopropylmaleate; 3-Hydroxy-3-methyl-2-oxobutanoic acid; (2S)-2-Isopropyl-3-oxosuccinate; (R)-2,3-Dihydroxy-3-methylbutanoate; (2R,3S)-3-Isopropylmalate; (S)-2-Aceto-2-hydroxybutanoate; (R)-2,3-Dihydroxy-3-methylpentanoate; (S)-2-Acetolactate; D-erythro-3-Methylmalate; (R)-3-Hydroxy-3-methyl-2-oxopentanoate

Modules complete in this genome:
Valine/isoleucine biosynthesis, pyruvate => valine / 2-oxobutanoate => isoleucine (M00019)
Isoleucine biosynthesis, threonine => 2-oxobutanoate => isoleucine (M00570)
Leucine biosynthesis, 2-oxoisovalerate => 2-oxoisocaproate (M00432)

Related pathways:
Glycine, serine and threonine metabolism; Valine, leucine and isoleucine degradation; Pyruvate metabolism
